Response to submergence

Organism: Capsicum annuum
Source: Plant Reactome R-CAN-9030860; GO: response to water (GO:0009415)

Inferred computationally, by protein orthology, from the curated rice pathway; names of forms and residue numbers follow that pathway's proteins.

Part of: Responses to stimuli: abiotic stimuli and stresses
Contains the pathways:
- Underwater shoot and internode elongation

Genes (sub-pathways included) (2): LOC107863671, T459_26630